Organism: Deinococcus humi. Proteins placed by automatic annotation (unreviewed entries).

Other members. Genes: HNQ08_005160 (A0A7W8JZI3)

Pathway: trehalose biosynthesis (glycan biosynthesis) in Deinococcus humi.
